Tetrahydrofolate biosynthesis in Claviceps purpurea 20.1

Class: Cofactor biosynthesis. Proteins placed by automatic annotation (unreviewed entries).

Sub-pathway: 4-aminobenzoate from chorismate
Step 1 of 2: aminodeoxychorismate synthase (EC 2.6.1.85). Genes: CPUR_02835 (M1WCY3)
  chorismate + L-glutamine = 4-amino-4-deoxychorismate + L-glutamate [RHEA:11672]

Sub-pathway: 7,8-dihydrofolate from 2-amino-4-hydroxy-6-hydroxymethyl-7,8-dihydropteridine diphosphate and 4-aminobenzoate
Step 1 of 2: dihydropteroate synthase (EC 2.5.1.15); 2-amino-4-hydroxy-6-hydroxymethyldihydropteridine diphosphokinase (EC 2.7.6.3); dihydroneopterin aldolase (EC 4.1.2.25). Genes: CPUR_08057 (M1WCC2)
  (7,8-dihydropterin-6-yl)methyl diphosphate + 4-aminobenzoate = 7,8-dihydropteroate + diphosphate [RHEA:19949]
  6-hydroxymethyl-7,8-dihydropterin + ATP = (7,8-dihydropterin-6-yl)methyl diphosphate + AMP + H(+) [RHEA:11412]
  7,8-dihydroneopterin = 6-hydroxymethyl-7,8-dihydropterin + glycolaldehyde [RHEA:10540]

Not placed at a step:
Other members. Genes: CPUR_05275 (M1VWK3)
